AMP biosynthesis via de novo pathway in Paraburkholderia phymatum STM815

Class: Purine metabolism. Proteins placed by automatic annotation (unreviewed entries).

Sub-pathway: AMP from IMP
Step 2 of 2: adenylosuccinate lyase (EC 4.3.2.2). Genes: Bphy_2576 (B2JGW4)
  N(6)-(1,2-dicarboxyethyl)-AMP = fumarate + AMP [RHEA:16853]
  (2S)-2-[5-amino-1-(5-phospho-beta-D-ribosyl)imidazole-4-carboxamido]succinate = 5-amino-1-(5-phospho-beta-D-ribosyl)imidazole-4-carboxamide + fumarate [RHEA:23920]
